Thiamine diphosphate biosynthesis in Flavobacterium dankookense

Class: Cofactor biosynthesis. Proteins placed by automatic annotation (unreviewed entries).

Sub-pathway: thiamine diphosphate from thiamine phosphate
Step 1 of 1: thiamine-phosphate kinase (EC 2.7.4.16). Genes: thiL (BC748_1156, A0A4R6QDB1)
  thiamine phosphate + ATP = thiamine diphosphate + ADP [RHEA:15913]
